Organism: Rugamonas rubra. Proteins placed by automatic annotation (unreviewed entries).

Sub-pathway: iminoaspartate from L-aspartate (oxidase route)
Step 1 of 1: L-aspartate oxidase (EC 1.4.3.16). Genes: SAMN02982985_04164 (A0A1I4R500)
  L-aspartate + O2 = iminosuccinate + H2O2 [RHEA:25876]

Sub-pathway: nicotinate D-ribonucleotide from nicotinate
Step 1 of 1: nicotinate phosphoribosyltransferase (EC 6.3.4.21). Genes: pncB (SAMN02982985_01627, A0A1I4KU73)
  5-phospho-alpha-D-ribose 1-diphosphate + nicotinate + ATP + H2O = nicotinate beta-D-ribonucleotide + ADP + phosphate + diphosphate [RHEA:36163]

Sub-pathway: quinolinate from L-kynurenine
Step 1 of 3: kynurenine 3-monooxygenase (EC 1.14.13.9). Genes: kmo (SAMN02982985_03390, A0A1I4PFP7)
  L-kynurenine + NADPH + O2 + H(+) = 3-hydroxy-L-kynurenine + NADP(+) + H2O [RHEA:20545]
Step 2 of 3: kynureninase (EC 3.7.1.3). Genes: kynU (SAMN02982985_02067, A0A1I4LNH3)
  3-hydroxy-L-kynurenine + H2O = 3-hydroxyanthranilate + L-alanine + H(+) [RHEA:25143]
  L-kynurenine + H2O = anthranilate + L-alanine + H(+) [RHEA:16813]

Sub-pathway: quinolinate from iminoaspartate
Step 1 of 1: quinolinate synthase (EC 2.5.1.72). Genes: nadA (SAMN02982985_04160, A0A1I4R3Z5)
  iminosuccinate + dihydroxyacetone phosphate = quinolinate + phosphate + 2 H2O + H(+) [RHEA:25888]

Sub-pathway: nicotinate D-ribonucleotide from quinolinate
Step 1 of 1: nicotinate-nucleotide diphosphorylase (carboxylating) (EC 2.4.2.19). Genes: SAMN02982985_04161 (A0A1I4R3W9)
  nicotinate beta-D-ribonucleotide + CO2 + diphosphate = quinolinate + 5-phospho-alpha-D-ribose 1-diphosphate + 2 H(+) [RHEA:12733]

Sub-pathway: deamido-NAD(+) from nicotinate D-ribonucleotide
Step 1 of 1: nicotinate-nucleotide adenylyltransferase (EC 2.7.7.18). Genes: nadD (SAMN02982985_00479, A0A1I4I5Y8)
  nicotinate beta-D-ribonucleotide + ATP + H(+) = deamido-NAD(+) + diphosphate [RHEA:22860]

Sub-pathway: NAD(+) from deamido-NAD(+) (L-Gln route)
Step 1 of 1: NAD(+) synthase (glutamine-hydrolyzing) (EC 6.3.5.1). Genes: nadE (SAMN02982985_05876, A0A1I4UZG5)
  deamido-NAD(+) + L-glutamine + ATP + H2O = L-glutamate + AMP + diphosphate + NAD(+) + H(+) [RHEA:24384]

Pathway: NAD(+) biosynthesis (cofactor biosynthesis) in Rugamonas rubra.
